Clusters of the STRING functional association network
Organism: Acinetobacter tjernbergiae

Mixed, incl. Macro domain-like, and Site of DNA damage: kptA; F990_00494; F990_01803; F990_00834; F990_00879
Mixed, incl. NUDIX hydrolase, conserved site, and Response to oxygen-containing compound: F990_02054; F990_02055; F990_02056; F990_02057; F990_02058
Lysine biosynthesis, and Site of DNA damage: F990_00239; lysA; dapF; F990_00236; F990_00235
Mixed, incl. RNA ligase activity, and Coiled coil: F990_02043; F990_02044; F990_02045; F990_02046; F990_02047
Mixed, incl. Reverse transcriptase domain, and Armadillo-type fold: F990_01752; F990_01751; F990_01750; F990_01748; F990_01747; F990_01746
Mixed, incl. RepB plasmid partition, and Aspartyl/Asparaginyl beta-hydroxylase: F990_03321; F990_03320; F990_03319; F990_03318; F990_03317; F990_03316; F990_03315; F990_03314; F990_02048; F990_02682; F990_02946; F990_02945; F990_02769; F990_02770; F990_02771; F990_03049; F990_03050; F990_01378; F990_02495; F990_00056
Mixed, incl. RepB plasmid partition, and NAD+ nucleosidase activity: F990_03321; F990_03320; F990_03319; F990_03318; F990_03317; F990_03316; F990_03315; F990_03314; F990_02946; F990_02945
NAD+ nucleosidase activity, and Ribosomal RNA adenine methyltransferase KsgA/Erm: F990_03321; F990_03320; F990_03319; F990_03318; F990_03317
Mixed, incl. Aspartyl/Asparaginyl beta-hydroxylase, and Toxin metabolic process: F990_02048; F990_02682; F990_03049; F990_03050; F990_01378; F990_02495; F990_00056
Mixed, incl. Pyridoxine biosynthesis, and Elongation factor Tu GTP binding domain: F990_03251; pdxA; pdxB; F990_00325; serC; F990_00911; F990_00912; lepA; F990_00914; F990_00915; era; F990_00918; F990_00919; pdxJ; F990_00921
Mixed, incl. Class I-like SAM-dependent O-methyltransferase, and DNA glycosylase: F990_02928; F990_02927; F990_02899; F990_02898; F990_01631; F990_01630; F990_01629; F990_01628; F990_01627; F990_01626; F990_01625; F990_01624; F990_01623; F990_00978; F990_00979; F990_00980; F990_00983; F990_00985
DNA glycosylase, and Prolyl oligopeptidase family: F990_01627; F990_01626; F990_01625; F990_01624; F990_01623
Mixed, incl. 3Fe-4S, and Class I-like SAM-dependent O-methyltransferase: F990_00978; F990_00979; F990_00980; F990_00983; F990_00985
Mixed, incl. Elongation factor Tu GTP binding domain, and Peptidase S24-like: lepA; F990_00914; F990_00915; era; F990_00918; F990_00919
Mixed, incl. glycyl-tRNA aminoacylation, and HPP family: F990_01079; F990_01078; F990_02966; F990_02965; F990_02964; F990_02963; glyQ; glyS; F990_00307; F990_00306; F990_00305
Mixed, incl. glycyl-tRNA aminoacylation, and HPP family: F990_02966; F990_02965; F990_02964; F990_02963; glyQ; glyS
Mixed, incl. Formate metabolic process, and Secondary bile acid biosynthesis: F990_02671; F990_02672; F990_01697; hutI; F990_01004; hutH; hutU; F990_01001; F990_01000; F990_00999; F990_03548; F990_01634; F990_02761; F990_02762; F990_03355; F990_01197; F990_03184; F990_01383; F990_01382; F990_01830; F990_01829; F990_01802; F990_01801; F990_01800; F990_01798; F990_01797; F990_01793; F990_00328
Mixed, incl. Formate metabolic process, and Secondary bile acid biosynthesis: F990_01697; hutI; F990_01004; hutH; hutU; F990_01001; F990_01000; F990_00999; F990_01634; F990_02761; F990_02762; F990_03355; F990_01197; F990_01802; F990_01801; F990_01800; F990_01798; F990_01797; F990_01793; F990_00328
Mixed, incl. Formate metabolic process, and Secondary bile acid biosynthesis: F990_01697; hutI; F990_01004; hutH; hutU; F990_01001; F990_01000; F990_00999; F990_01634; F990_02761; F990_02762; F990_03355; F990_01197; F990_00328
Formate metabolic process: hutI; hutH; hutU; F990_01001; F990_01000
Mixed, incl. Secondary bile acid biosynthesis, and Response to lipid: F990_00999; F990_02761; F990_02762; F990_03355; F990_01197; F990_00328
Mixed, incl. Valyl-tRNA synthetase, tRNA-binding arm superfamily, and Cellular carbohydrate catabolic process: F990_01802; F990_01801; F990_01800; F990_01798; F990_01797
Mixed, incl. DoxX-like family, and Amino acid permease: F990_02671; F990_02672; F990_03548; F990_03184; F990_01383; F990_01382; F990_01830; F990_01829
Mixed, incl. Exonuclease activity, and Inovirus Gp2: F990_03481; F990_03546; F990_02308; F990_02309; F990_02310; F990_02311; F990_02312; F990_02313; F990_03268; F990_03265; F990_03210; F990_03211; F990_03232; F990_03233; F990_03234; F990_03235; F990_03289; F990_03290; F990_03291; F990_03292; F990_01911; F990_01910; F990_01909; F990_01908; F990_01907; F990_01906; F990_01905; F990_03008; F990_03009; F990_03010; F990_03011; F990_03012; F990_02487; F990_02488; F990_02489; F990_02490; F990_00601; F990_00600; F990_00567; F990_00561; F990_00560; F990_00559; F990_00810; F990_00811; F990_02121; F990_00984; F990_00005; F990_00004; F990_00003; F990_00002
Mixed, incl. Exonuclease activity, and Inovirus Gp2: F990_03481; F990_03546; F990_02308; F990_02309; F990_02310; F990_02311; F990_02312; F990_02313; F990_03268; F990_03265; F990_03210; F990_03211; F990_03233; F990_03234; F990_03289; F990_03290; F990_03291; F990_03292; F990_01911; F990_01910; F990_01909; F990_01908; F990_01907; F990_01906; F990_01905; F990_03011; F990_03012; F990_02487; F990_02488; F990_02489; F990_02490; F990_00601; F990_00600; F990_00567; F990_00561; F990_00560; F990_00559; F990_00810; F990_00811; F990_02121; F990_00984; F990_00005; F990_00004; F990_00003; F990_00002
Mixed, incl. Exonuclease activity, and Inovirus Gp2: F990_03481; F990_03546; F990_03268; F990_03265; F990_03210; F990_03211; F990_03233; F990_03234; F990_03290; F990_03291; F990_03292; F990_01911; F990_01910; F990_01909; F990_01908; F990_01907; F990_01906; F990_01905; F990_03011; F990_03012; F990_02487; F990_02488; F990_02489; F990_02490; F990_00601; F990_00600; F990_00567; F990_00561; F990_00560; F990_00559; F990_00810; F990_00811; F990_02121; F990_00984; F990_00005; F990_00004; F990_00003; F990_00002
Mixed, incl. Inovirus Gp2, and Recombination directionality factor-like: F990_03481; F990_03546; F990_03268; F990_03265; F990_03210; F990_03211; F990_03233; F990_03234; F990_03290; F990_03291; F990_03292; F990_01911; F990_01910; F990_01909; F990_01908; F990_01907; F990_01906; F990_01905; F990_03011; F990_03012; F990_02488; F990_02490; F990_00601; F990_00600; F990_00567; F990_00561; F990_00560; F990_00559; F990_00810; F990_00811; F990_02121; F990_00984
Mixed, incl. Recombination directionality factor-like, and Inovirus Gp2: F990_03481; F990_03546; F990_03268; F990_03265; F990_03210; F990_03211; F990_03233; F990_03234; F990_03290; F990_03291; F990_03292; F990_03011; F990_03012; F990_02488; F990_02490; F990_00601; F990_00600; F990_00567; F990_00561; F990_00560; F990_00559; F990_02121; F990_00984
Mixed, incl. Recombination directionality factor-like, and Inovirus Gp2: F990_03481; F990_03546; F990_03290; F990_03291; F990_03292; F990_02488; F990_02490; F990_00601; F990_00600; F990_00567; F990_00561; F990_00560; F990_00559; F990_02121
Recombination directionality factor-like, and Inovirus Gp2: F990_03481; F990_03546; F990_00561; F990_00560; F990_00559; F990_02121
Phage/plasmid-like protein, and Putative phage-type endonuclease: F990_03268; F990_03265; F990_03210; F990_03211; F990_00984
Pyridoxine biosynthesis, and lysyl-tRNA aminoacylation: F990_03251; pdxA; pdxB; F990_00325; serC; pdxJ
Mixed, incl. Methyltransferase domain 25, and DNA-binding transcriptional activator AlpA: F990_01911; F990_01910; F990_01909; F990_01908; F990_01907; F990_01906
Mostly uncharacterized, incl. Helix-turn-helix XRE-family like proteins: F990_02308; F990_02309; F990_02310; F990_02311; F990_02312; F990_02313
Mixed, incl. DNA modification, and Fido-like domain superfamily: F990_03446; F990_03436; F990_01918; F990_01917; F990_01916; F990_01915; F990_01914; F990_01913; F990_01912; F990_01904; F990_01903; F990_00589; F990_00588; F990_00587; F990_00586; F990_00585; F990_00584; F990_00583; F990_00563; F990_00562; F990_00558; F990_00557; F990_00556; F990_00555; F990_00554; F990_00553; F990_00552; F990_00551; F990_00550; F990_00549; F990_00548; F990_00547; F990_00546
Mixed, incl. Fido-like domain superfamily, and Domain of unknown function DUF262: F990_00558; F990_00557; F990_00556; F990_00555; F990_00554; F990_00553; F990_00552; F990_00551; F990_00550; F990_00549; F990_00548; F990_00547; F990_00546
Mixed, incl. Fido-like domain superfamily, and Restriction system: F990_00558; F990_00557; F990_00556; F990_00555; F990_00554; F990_00553; F990_00552
Mixed, incl. Domain of unknown function DUF262, and FtsK gamma domain: F990_00551; F990_00550; F990_00549; F990_00548; F990_00547; F990_00546
Mixed, incl. DNA restriction-modification system, and Abi-like protein: F990_03446; F990_03436; F990_01918; F990_01917; F990_01916; F990_01915; F990_01914; F990_01913; F990_01912; F990_00589; F990_00588; F990_00587; F990_00586; F990_00585; F990_00584; F990_00583
Mixed, incl. Restriction system, and DeoR-type HTH domain: F990_03436; F990_00587; F990_00586; F990_00585; F990_00583
